One subsystem of AGORA2 Acetatifactor muris GP69, a genome-scale metabolic model of Acetatifactor muris GP69, version 2.01: 9 reactions and 7 genes.

- Citrate + Coenzyme A + proton <-> Acetyl-CoA + Water + Oxaloacetate in the cytosol. Oxaloacetate synthase, reversible (EC 2.3.3.1, 2.3.3.3, 4.1.3.7), encoded by BN2512_RS11145.
- ATP + Oxaloacetate <-> ADP + Carbon dioxide + Phosphoenolpyruvate in the cytosol. phosphoenolpyruvate carboxykinase (EC 4.1.1.49), encoded by BN2512_RS03350.
- Flavin adenine dinucleotide reduced + Ubiquinone-8 <-> Flavin adenine dinucleotide oxidized + Ubiquinol-8 in the cytosol. succinate dehyrdogenase (EC 1.3.99.1), encoded by unknown gene and BN2512_RS24245.
- Fumarate + Menaquinol 8 -> Menaquinone 8 + Succinate in the cytosol. fumarate reductase (EC 1.3.99.1), encoded by BN2512_RS24245 or (BN2512_RS24245 and unknown gene).
- Flavin adenine dinucleotide oxidized + Succinate <-> Flavin adenine dinucleotide reduced + Fumarate in the cytosol. succinate dehydrogenase (EC 1.3.5.2), encoded by unknown gene and BN2512_RS24245 and unknown gene.
- 2-Demethylmenaquinol 8 + Fumarate -> 2-Demethylmenaquinone 8 + Succinate in the cytosol. fumarate reductase (EC 1.3.99.1), encoded by BN2512_RS24245 or (BN2512_RS24245 and unknown gene).
- Ubiquinone-8 + Succinate -> Fumarate + Ubiquinol-8 in the cytosol. succinate dehydrogenase (irreversible) (EC 1.3.5.2), encoded by BN2512_RS24245 or (BN2512_RS24245 and unknown gene).
- Fumarate + Ubiquinol-8 -> Ubiquinone-8 + Succinate in the cytosol. fumarate reductase (EC 1.3.99.1), no gene assigned.
- Fumarate + Water <-> L-malate in the cytosol. Fumarase (EC 4.2.1.2), encoded by BN2512_RS20280 or BN2512_RS20275 or BN2512_RS04415 or BN2512_RS04420.

Subsystem: Citric acid cycle